Photosynthesis > calvin cycle > phosphoglycerate kinase
Salvia bowleyana, MapMan bin assignment (PLAZA 5.0)

Identifier: 1.2.2
Parent bin: Photosynthesis > calvin cycle

Genes assigned to this bin (1):
- SalBow8G4570
